tetrahydrofolate biosynthesis I

Organism: Capsicum annuum
Source: CannuumCyc enzyme list, placed on PMN pathways by enzyme name (computationally predicted pathway/genome database)

Reactions in order:
1. (7,8-dihydropterin-6-yl)methyl diphosphate + 4-aminobenzoate => 7,8-dihydropteroate + diphosphate (EC 2.5.1.15; H2PTEROATESYNTH-RXN)
   enzyme: dihydropteroate synthase, encoded by CA11g03350
2. L-glutamate + 7,8-dihydropteroate + ATP => H+ + 7,8-dihydrofolate monoglutamate + phosphate + ADP (EC 6.3.2.12; DIHYDROFOLATESYNTH-RXN)
   enzyme: dihydrofolate synthetase, encoded by CA06g09880, CA06g09890, CA06g24260, CA06g24270
3. a 7,8-dihydrofolate + NADPH + H+ => a tetrahydrofolate + NADP+ (EC 1.5.1.3; DIHYDROFOLATEREDUCT-RXN)
   enzyme: dihydrofolate reductase, encoded by CA12g03150, CA01g05190, CA06g12240

Genes (8): CA11g03350, CA06g09880, CA06g09890, CA06g24260, CA06g24270, CA12g03150, CA01g05190, CA06g12240

Identifier: PWY-6614
Synonyms: folic acid biosynthesis I; folate biosynthesis I; THF biosynthesis I
Pathway class: Folate Biosynthesis
Linked pathways: 5,6,7,8-tetrahydrofolate -> folate polyglutamylation; (7,8-dihydropterin-6-yl)methyl diphosphate -> 6-hydroxymethyl-dihydropterin diphosphate biosynthesis I; 4-aminobenzoate -> 4-aminobenzoate biosynthesis; a tetrahydrofolate -> folate polyglutamylation
Evidence in the reference record: experimental

Summary (from the reference record of this pathway):
General Background Tetrahydrofolate (vitamin B9) and its derivatives, commonly termed folates, are essential cofactors that facilitate the transfer of one-carbon units from donor molecules into important biosynthetic pathways leading to methionine, purine, and pyrimidine biosynthesis. Folates also mediate the interconversion of serine and glycine, play a role in histidine catabolism [PMID 11001804], and in plants are also involved in photorespiration, amino acid metabolism and chloroplastic protein biosynthesis [PMID 11960743] [PMID 12644692]. Folates are abundant in green leaves, and folic acid was initially isolated from a large amount (four tons) of spinach leaves. The name folate is derived from the Latin folium (leaf) [PMID 3067148]. Folates are modified by the addition of glutamate moieties conjugated one to another via a series of γ-glutamyl links to form an oligo-γ-glutamyl tail. The polyglutamylated forms are usually preferred by the enzymes that use folates since the turnover rate of those compounds is markedly increased [PMID 9190084]. In addition, in eukaryotic cells the glutamylated forms of folate facilitate the retention of the vitamin within the cell and its subcellular compartments [PMID 1916088]. The product of this pathway, tetrahydropteroyl mono-L-glutamate (tetrahydropteroylmonoglutamate, H4PteGlu1, THF), is merely the parent structure of this large family of coenzymes. Members of the family differ in the oxidation state of the pteridine ring, the character of the one-carbon substituent at the N5 and N10 positions (see folate transformations I), and the number of conjugated glutamate residues (see folate polyglutamylation). About This Pathway This pathway for the de novo biosynthesis of folates is found in bacteria, fungi, and plants. Folates are tripartite molecules and are made up of a pterin, 4-aminobenzoate and L-glutamate moieties. The first two are synthesized from GTP and chorismate, respectively (see pathway 6-hydroxymethyl-dihydropterin diphosphate biosynthesis I for the biosynthesis of the former). The consecutive action of the FolK, FolP, FolC, and FolA enzymes finally produces the final product, tetrahydropteroyl mono-L-glutamate [PMID 12039964]. In plants the pterin moiety is formed from GTP in the cytosol, which couples to pABA (synthesized in plastids) in mitochondria followed by subsequent glutamylation and reduction steps which may take place in cytosol, mitochondria and plastids [PMID 11960743, 11752472]. The recent discovery that folylpolyglutamate synthases are present in cytosol, mitochondria and plastids with each of them encoded by a different gene in Arabidopsis thaliana [PMID 11752472] points to the fact that at least parts of the pathway can be carried out independently in those compartments. In addition to the de novo pathway, many organisms also possess salvage pathways that are used to re-synthesize tetrahydrofolate from breakdown products of folates in the cell, such as 5 or 10-formyl-tetrahydrofolate. About Folates In Animals While plants and many microorganisms can synthesize folate coenzymes by the de novo synthesis pathway, vertebrates are absolutely dependent on nutritional sources, making folate a vitamin. Food folates exist mainly as N5-methyl-tetrahydropteroyl mono-L-glutamate (5-methyl-H4PteGlun) and 10-formyl-tetrahydrofolate mono-L-glutamate (formyl-H4PteGlun) [PMID 405403]. Polyglutamyl folates are hydrolyzed to folylmonoglutamates by γ-glutamyl hydrolase, and metabolized within the enterocyte into 5-methyl-H4PteGlu1. This monoglutamyl folate coenzyme is the plasma form of the vitamin [PMID 13906633, 2736319], and is transported to peripheral tissues where it is demethylated by the vitamin B12-dependent folylpolyglutamate γ-glutamyl hydrolase to monoglutamyl tetrahydrofolate (H4PteGlu1). Insufficient supply of the vitamin in vertebrates leads to anemia in adults, and has been shown to cause neural tube malformation in human embryos [PMID 11744531]. In addition, folate defficiency has been linked to a number of other birth defects, several types of cancer, dementia, affective disorders, Down's syndrom, and serious conditions affecting pregnancy outcome (for a review, see [PMID 11001804]).
